Organism: Setaria italica
Source: MapMan bin assignment (PLAZA 5.0)

Genes assigned to this bin (1):
- Seita.1G216200

MapMan bin: Solute transport > carrier-mediated transport > phosphate transporter (PHT2)
Identifier: 24.2.17
Parent bin: Solute transport > carrier-mediated transport
